Xylan biosynthesis

Organism: Solanum tuberosum
Source: Plant Reactome R-STU-5654909; GO: xylan biosynthetic process (GO:0045492)

Inferred computationally, by protein orthology, from the curated rice pathway; names of forms and residue numbers follow that pathway's proteins.

Parent pathway: Carbohydrate metabolism

Steps (the source gives no order; links and order are inferred where one step's product is used by another):

Reaction 1: (1->4)-beta-D-xylan [Golgi lumen]->(1->4)-beta-D-xylan (n+1) [Golgi lumen]
Reaction: (1->4)-beta-D-xylan + UDP-Xyl -> (1->4)-beta-D-xylan (n+1) + UDP
Location: Golgi lumen
Enzyme or catalyst: glycotransferase family GT43, 1,4-beta-D-xylan synthase activity (EC 2.4.2.24)
Where:
  UDP-Xyl = UDP-alpha-D-xylose(2-)
  (1->4)-beta-D-xylan (n+1) = (1->4)-beta-D-xylan
  glycotransferase family GT43 = any of LOC102595195, LOC102584882, LOC102586011
Followed by: step 2

Reaction 2: (1->4)-beta-D-xylan (n+1) [Golgi lumen]->glucuronoxylan [Golgi lumen]
Reaction: (1->4)-beta-D-xylan (n+1) + UDP-GlcA -> glucuronoxylan + UDP
Location: Golgi lumen
Enzyme or catalyst: Homologues of GUX2 like (LOC_Os03g08600), glucuronoxylan glucuronosyltransferase activity
Where:
  UDP-GlcA = UDP-alpha-D-glucuronate(3-)
  Homologues of GUX2 like (LOC_Os03g08600) = any of LOC102593375, LOC102593702

Members (5): LOC102584882, LOC102586011, LOC102593375, LOC102593702, LOC102595195